Organism: Carica papaya
Source: MapMan bin assignment (PLAZA 5.0)

Genes assigned to this bin (3):
- Cpa.g.sc12.301
- Cpa.g.sc6.311
- Cpa.g.sc87.76

MapMan bin: Lipid metabolism > lipid degradation > fatty acid degradation > glyoxylate cycle > aconitase
Identifier: 5.7.3.6.2
Parent bin: Lipid metabolism > lipid degradation > fatty acid degradation > glyoxylate cycle
